UMP biosynthesis via de novo pathway in Nitrosococcus halophilus Nc 4

Class: Pyrimidine metabolism. Proteins placed by automatic annotation (unreviewed entries).

Sub-pathway: (S)-dihydroorotate from bicarbonate
Step 1 of 3: carbamoyl-phosphate synthase (glutamine-hydrolyzing) (EC 6.3.5.5); glutaminase (EC 3.5.1.2). Genes: carA (Nhal_3710, D5C2Q5)
  hydrogencarbonate + L-glutamine + 2 ATP + H2O = carbamoyl phosphate + L-glutamate + 2 ADP + phosphate + 2 H(+) [RHEA:18633]
  L-glutamine + H2O = L-glutamate + NH4(+) [RHEA:15889]
Step 1 of 3: carbamoyl-phosphate synthase (glutamine-hydrolyzing) (EC 6.3.5.5); carbamoyl-phosphate synthase (ammonia) (EC 6.3.4.16). Genes: carB (Nhal_3709, D5C2Q4)
  hydrogencarbonate + L-glutamine + 2 ATP + H2O = carbamoyl phosphate + L-glutamate + 2 ADP + phosphate + 2 H(+) [RHEA:18633]
  hydrogencarbonate + NH4(+) + 2 ATP = carbamoyl phosphate + 2 ADP + phosphate + 2 H(+) [RHEA:18029]
Step 2 of 3: aspartate carbamoyltransferase (EC 2.1.3.2). Genes: pyrB (Nhal_0209, D5C4Z0)
  carbamoyl phosphate + L-aspartate = N-carbamoyl-L-aspartate + phosphate + H(+) [RHEA:20013]
Step 3 of 3: dihydroorotase (EC 3.5.2.3). Genes: pyrC (Nhal_0654, D5BWV3)
  (S)-dihydroorotate + H2O = N-carbamoyl-L-aspartate + H(+) [RHEA:24296]

Sub-pathway: UMP from orotate
Step 1 of 2: orotate phosphoribosyltransferase (EC 2.4.2.10). Genes: pyrE (Nhal_3798, D5C3A6)
  orotidine 5'-phosphate + diphosphate = orotate + 5-phospho-alpha-D-ribose 1-diphosphate [RHEA:10380]
Step 2 of 2: orotidine-5'-phosphate decarboxylase (EC 4.1.1.23). Genes: pyrF (Nhal_2351, D5BV89)
  orotidine 5'-phosphate + H(+) = UMP + CO2 [RHEA:11596]

Not placed at a step:
Member. Genes: pyrD (Nhal_3461, D5C1D6)
  (S)-dihydroorotate + A = orotate + AH2 [RHEA:18073]
Other members. Genes: Nhal_2221 (D5C589)
